AGORA2 Vibrio mimicus VM603: Nucleotide interconversion
Organism: Vibrio mimicus VM603
80 reactions and 70 genes.

- 2,3-cyclic UMP(1-) + H2O => 3-UMP(2-) + H+ in the cytosol. 2,3-Cyclic UMP 3-nucleotidohydrolase (EC 3.1.4.16), encoded by WP_000751256.1 or VMB_RS08680 or VMB_RS11660.
- 2,3-Cyclic CMP + H2O => 3-cmp + H+ in the cytosol. 2,3-Cyclic CMP 3-nucleotidohydrolase (EC 3.1.4.16), encoded by VMB_RS08680 or WP_000751256.1 or VMB_RS11660.
- 2,3-Cyclic AMP + H2O => 3-AMP(2-) + H+ in the cytosol. 2,3-Cyclic AMP 3-nucleotidohydrolase (EC 3.1.4.16), encoded by VMB_RS11660 or WP_000751256.1 or VMB_RS08680.
- 2,3-Cyclic GMP + H2O => 3-GMP + H+ in the cytosol. 2,3-Cyclic GMP 3-nucleotidohydrolase (EC 3.1.4.16), encoded by VMB_RS08680 or WP_000751256.1 or VMB_RS11660.
- AMP + ATP <=> 2 ADP in the cytosol. Adenylate Kinase (EC 2.7.4.3), encoded by 671074.4.3330_17.peg.
- AMP + triphosphate(5-) <=> ADP + Diphosphate in the cytosol. adenylate kinase (Inorganic triphosphate) (EC 2.7.4.3), encoded by VMB_RS02785 or adk [WP_001220225.1].
- AMP + GTP <=> ADP + GDP in the cytosol. Adentylate Kinase (GTP) (EC 2.7.4.10, 2.7.4.4), encoded by 671074.4.3330_17.peg.
- ATP => 3,5-cyclic AMP(1-) + Diphosphate in the cytosol. Adenylate Cyclase (EC 4.6.1.1), encoded by (VMB_RS03640 or WP_001149655.1 or VMB_RS04770) or (VMB_RS03640 or WP_001149655.1 or VMB_RS04770).
- 3,5-cyclic AMP(1-) + H2O => AMP + H+ in the cytosol. 3, 5-Cyclic-Nucleotide Phosphodiesterase (EC 3.1.4.17, 3.1.4.53), encoded by VMB_RS03675.
- ADPribose + H2O => AMP + 2 H+ + alpha-D-Ribose 5-phosphate in the cytosol. ADPribose Diphosphatase (EC 3.6.1.13), encoded by VMB_RS03665 or DYA86_RS21515 [WP_000034747.1] or VMB_RS17040 or WP_001163363.1.
- P(1),P(4)-bis(5-adenosyl) tetraphosphate(4-) + H2O => 2 ADP + 2 H+ in the cytosol. Ap4A hydrolase (EC 3.6.1.41), encoded by VMB_RS02960.
- H2O + adenosine 3,5-bismonophosphate(4-) => AMP + phosphate in the cytosol. 3, 5-Bisphosphate Nucleotidase (EC 3.1.3.7, 3.1.3.97), encoded by VMB_RS13885.
- 3,5-Cyclic nucleotide + H2O <=> Nucleoside 5-phosphate in the cytosol. 3,5-Cyclic-nucleotide 5-nucleotidohydrolase, encoded by VMB_RS03675.
- ATP + Cytidine => ADP + CMP + H+ in the cytosol. ATPcytidine 5-Phosphotransferase (EC 2.7.1.213, 2.7.1.48), encoded by VMB_RS06610 or udk [WP_001293731.1] or (VMB_RS16805 or WP_000117765.1).
- Cytidine + GTP => CMP + GDP + H+ in the cytosol. cytidine kinase (GTP) (EC 2.7.1.213, 2.7.1.48), encoded by VMB_RS06610 or udk [WP_001293731.1] or (WP_000117765.1 or VMB_RS16805).
- ATP + CMP <=> ADP + CDP in the cytosol. Cytidylate Kinase (CMP) (EC 2.7.4.14, 2.7.4.25), encoded by WP_000100578.1 or VMB_RS10660.
- AMP + CTP <=> ADP + CDP in the cytosol. adenylate kinase (CTP), encoded by 671074.4.3330_17.peg.
- ATP + CDP <=> ADP + CTP in the cytosol. Nucleoside-Diphosphate Kinase (ATP:CDP) (EC 2.7.4.6), encoded by VMB_RS02385 or WP_001162852.1.
- CTP + H2O + H+ => Ammonium + UTP in the cytosol. dCTP deaminase (EC 3.5.4.13), encoded by WP_000046699.1.
- ATP + Ammonium + UTP => ADP + CTP + 2 H+ + phosphate in the cytosol. CTP Synthase (NH3) (EC 6.3.4.2), encoded by VMB_RS03585 or (WP_000049170.1 or VMB_RS09060).
- CTP + Reduced thioredoxin => dCTP + H2O + Oxidized thioredoxin in the cytosol. ribonucleoside-triphosphate reductase (CTP) (EC 1.17.4.2), encoded by VMB_RS14400.
- AMP + dCTP <=> ADP + dCDP in the cytosol. adenylate kinase (dCTP), encoded by 671074.4.3330_17.peg.
- ATP + dCMP <=> ADP + dCDP in the cytosol. Cytidylate Kinase (dCMP) (EC 2.7.4.13, 2.7.4.14, 2.7.4.25), encoded by WP_000100578.1 or VMB_RS10660.
- ATP + dCDP <=> ADP + dCTP in the cytosol. Nucleoside-Diphosphate Kinase (ATP:dCDP) (EC 2.7.4.6), encoded by VMB_RS02385 or WP_001162852.1.
- dCTP + H2O + H+ => dUTP + Ammonium in the cytosol. dCTP deaminase (EC 3.5.4.13), encoded by WP_000046699.1.
- AMP + dUTP <=> ADP + dUDP in the cytosol. adenylate kinase (dUTP), encoded by 671074.4.3330_17.peg.
- ATP + dUDP <=> ADP + dUTP in the cytosol. Nucleoside-Diphosphate Kinase (ATP:dUDP) (EC 2.7.4.6), encoded by VMB_RS02385 or WP_001162852.1.
- ATP + dUMP <=> ADP + dUDP in the cytosol. ATP:dUMP Phosphotransferase (EC 3.2.1.18), encoded by (gmk [WP_000515787.1] or VMB_RS07535) or WP_000991924.1.
- Cytidine + UTP => CMP + H+ + UDP in the cytosol. UTPcytidine 5-phosphotransferase (EC 2.7.1.48), encoded by VMB_RS06610 or udk [WP_001293731.1] or (WP_000117765.1 or VMB_RS16805).
- ATP + UDP <=> ADP + UTP in the cytosol. Nucleoside-Diphosphate Kinase (ATP:UDP) (EC 2.7.4.6), encoded by 671074.4.3423_16.peg.
- Reduced thioredoxin + UTP => dUTP + H2O + Oxidized thioredoxin in the cytosol. ribonucleoside-triphosphate reductase (UTP) (EC 1.17.4.2), encoded by VMB_RS14400.
- AMP + UTP <=> ADP + UDP in the cytosol. Uridine triphosphate:AMP phosphotransferase (EC 2.7.4.10), encoded by 671074.4.3330_17.peg.
- CDP + Reduced thioredoxin => dCDP + H2O + Oxidized thioredoxin in the cytosol. Ribonucleoside-Diphosphate Reductase (CDP) (EC 1.17.4.1), encoded by VMB_RS14875 or (unknown gene and VMB_RS01405 and VMB_RS14035) or VMB_RS14870.
- ATP + dGMP <=> ADP + dGDP in the cytosol. Deoxyguanylate Kinase (dGMP:ATP) (EC 2.7.4.12, 2.7.4.13, 2.7.4.8), encoded by (gmk [WP_000515787.1] or VMB_RS07535) or (gmk [WP_000515787.1] or VMB_RS07535).
- AMP + dGTP <=> ADP + dGDP in the cytosol. adenylate kinase (dGTP), encoded by 671074.4.3330_17.peg.
- ATP + dGDP <=> ADP + dGTP in the cytosol. Nucleoside-Diphosphate Kinase (ATP:dGDP) (EC 2.7.4.6), encoded by VMB_RS02385 or WP_001162852.1.
- ATP + Deoxyuridine => ADP + dUMP + H+ in the cytosol. Deoxyuridine Kinase (ATP:Deoxyuridine) (EC 2.7.1.145, 2.7.1.21), encoded by (DYA86_RS02280 [WP_005524444.1] or VMB_RS05880) or WP_032468732.1.
- dUMP + 5,10-Methylenetetrahydrofolate => 7,8-Dihydrofolate + dTMP in the cytosol. Thymidylate Synthase (EC 2.1.1.45), encoded by 671074.4.991_20.peg.
- ATP + dTMP => ADP + dTDP in the cytosol. DTMP Kinase (EC 2.7.4.12, 2.7.4.13, 2.7.4.9), encoded by (WP_000344150.1 or VMB_RS07725 or VMB_RS10335) or WP_000991924.1.
- AMP + dTTP <=> ADP + dTDP in the cytosol. adenylate kinase (dTTP), encoded by 671074.4.3330_17.peg.
- ATP + dTDP <=> ADP + dTTP in the cytosol. Nucleoside-Diphosphate Kinase (ATP:dTDP) (EC 2.7.4.6), encoded by VMB_RS02385 or WP_001162852.1.
- Deoxyuridine + phosphate <=> 2-Deoxy-D-ribose 1-phosphate + uracil in the cytosol. Deoxyuridine Phosphorylase (EC 2.4.2.1, 2.4.2.2, 2.4.2.3, 2.4.2.4), encoded by (VMB_RS15815 or VMB_RS17520) or (deoD [WP_000224888.1] or WP_000224886.1).
- Guanosine 3-diphosphate 5-triphosphate + H2O => H+ + phosphate + Guanosine 3,5-bis(diphosphate) in the cytosol. guanosine-5-triphosphate,3-diphosphate diphosphatase (EC 3.6.1.40), encoded by WP_000076053.1 or VMB_RS0118210.
- H2O + Guanosine 3,5-bis(diphosphate) => GDP + Diphosphate in the cytosol. guanosine-3,5-bis(diphosphate) 3-diphosphatase (EC 3.1.7.2), encoded by VMB_RS07525 or VMB_RS03575.
- H2O + Inosine => Hypoxanthine + D-ribose in the cytosol. Inosine hydrolase (EC 3.2.2.8), encoded by WP_001114655.1.
- ATP + GDP <=> ADP + GTP in the cytosol. Nucleoside-Diphosphate Kinase (ATP:GDP) (EC 2.7.4.6), encoded by VMB_RS02385 or WP_001162852.1.
- ATP + dIDP <=> ADP + dITP(4-) in the cytosol. Nucleoside-Diphosphate Kinase (ATP:DIDP) (EC 2.7.4.6), encoded by WP_001162852.1.
- ATP + Nucleoside phosphate <=> ADP + Nucleoside diphosphate in the cytosol. ATP:nucleoside-phosphate phosphotransferase, encoded by VMB_RS07535 or gmk [WP_000515787.1].
- dAMP(2-) + H2O => 2-deoxyadenosine + phosphate in the cytosol. 5-Nucleotidase (dAMP) (EC 3.1.3.5, 3.1.3.89), encoded by VMB_RS11660 or VMB_RS09910 or VMB_RS14390 or VMB_RS07025.
- 2-deoxyadenosine + H2O + H+ => Deoxyinosine + Ammonium in the cytosol. Deoxyadenosine Deaminase (EC 3.5.4.4), encoded by WP_000633264.1 or VMB_RS14020.
- AMP + H2O => Adenosine + phosphate in the cytosol. 5-Nucleotidase (AMP) (EC 3.1.3.5), encoded by VMB_RS14390 or VMB_RS07025 or VMB_RS11660 or VMB_RS09910.
- Adenosine + ATP => ADP + AMP + H+ in the cytosol. Adenosine Kinase (EC 2.7.1.20, 2.7.1.74), encoded by VMB_RS11610 or WP_000011560.1.
- Adenosine + phosphate <=> Adenine + alpha-D-Ribose 1-phosphate in the cytosol. Purine-Nucleoside Phosphorylase (Adenosine) (EC 2.4.2.1), encoded by (VMB_RS17520 or VMB_RS15815) or (deoD [WP_000224888.1] or WP_000224886.1).
- phosphate + xanthosine <=> alpha-D-Ribose 1-phosphate + Xanthine in the cytosol. Purine-Nucleoside Phosphorylase (Xanthosine) (EC 2.4.2.-, 2.4.2.1), encoded by (VMB_RS17520 or VMB_RS15815) or (deoD [WP_000224888.1] or WP_000224886.1).
- dGMP + H2O => Deoxyguanosine + phosphate in the cytosol. 5-Nucleotidase (dGMP) (EC 3.1.3.5, 3.1.3.89), encoded by VMB_RS09910 or VMB_RS11660 or VMB_RS07025 or VMB_RS14390.
- 3,5-cyclic GMP(1-) + H2O => GMP + H+ in the cytosol. 3, 5-Cyclic-Nucleotide Phosphodiesterase (EC 3.1.4.17, 3.1.4.35), encoded by VMB_RS03675.
- ATP + GMP <=> ADP + GDP in the cytosol. Guanylate Kinase (GMP:ATP) (EC 2.7.4.8), encoded by (gmk [WP_000515787.1] or VMB_RS07535) or (VMB_RS07535 or gmk [WP_000515787.1]).
- dATP + GMP <=> dADP + GDP in the cytosol. guanylate kinase (GMPdATP) (EC 2.7.4.8), encoded by gmk [WP_000515787.1] or VMB_RS07535.
- AMP + dATP <=> ADP + dADP in the cytosol. adenylate kinase (dATP), encoded by 671074.4.3330_17.peg.
- ATP + dADP <=> ADP + dATP in the cytosol. Nucleoside-Diphosphate Kinase (ATP:dADP) (EC 2.7.4.6), encoded by VMB_RS02385 or WP_001162852.1.
- ATP + dAMP(2-) <=> ADP + dADP in the cytosol. ATP:AMP Phosphotransferase Ec:2.7.4.11, encoded by adk [WP_001220225.1] or VMB_RS02785.
- GMP + 2 H+ + NADPH => IMP + NADP+ + Ammonium in the cytosol. GMP Reductase (EC 1.7.1.7), encoded by 671074.4.1153.peg.
- L-aspartate + GTP + IMP => N6-(1,2-Dicarboxyethyl)-AMP + GDP + 2 H+ + phosphate in the cytosol. Adenylosuccinate Synthase (EC 6.3.4.4), encoded by 671074.4.1996.peg.
- H2O + IMP + NAD+ => H+ + NADH + Xanthosine 5-phosphate in the cytosol. IMP Dehydrogenase (EC 1.1.1.205), encoded by 671074.4.3435_19.peg.
- ATP + L-glutamine + H2O + Xanthosine 5-phosphate => AMP + L-glutamate + GMP + 2 H+ + Diphosphate in the cytosol. GMP Synthase (EC 6.3.5.2), encoded by 671074.4.3434_17.peg.
- GMP + H2O => Guanosine + phosphate in the cytosol. 5-Nucleotidase (GMP) (EC 3.1.3.5), encoded by VMB_RS11660 or VMB_RS09910 or VMB_RS07025 or VMB_RS14390.
- ATP + Guanosine => ADP + GMP + H+ in the cytosol. guanosine kinase (EC 2.7.1.73), encoded by VMB_RS16915 or VMB_RS06060.
- Guanosine + H2O + H+ <=> Ammonium + xanthosine in the cytosol. Guanosine Aminohydrolase (EC 3.5.4.15), encoded by VMB_RS06010.
- H2O + Xanthosine 5-phosphate => phosphate + xanthosine in the cytosol. 5-Nucleotidase (XMP) (EC 3.1.3.5), encoded by VMB_RS07025 or VMB_RS14390 or VMB_RS11660 or VMB_RS09910.
- ADP + Reduced thioredoxin => dADP + H2O + Oxidized thioredoxin in the cytosol. Ribonucleoside-Diphosphate Reductase (ADP) (EC 1.17.4.1), encoded by VMB_RS14875 or (unknown gene and VMB_RS01405 and VMB_RS14035) or VMB_RS14870.
- GDP + Reduced thioredoxin => dGDP + H2O + Oxidized thioredoxin in the cytosol. Ribonucleoside-Diphosphate Reductase (GDP) (EC 1.17.4.1), encoded by VMB_RS14875 or (VMB_RS14035 and VMB_RS01405 and unknown gene) or VMB_RS14870.
- Reduced thioredoxin + UDP => dUDP + H2O + Oxidized thioredoxin in the cytosol. Ribonucleoside-Diphosphate Reductase (UDP) (EC 1.17.4.1), encoded by VMB_RS14875 or (unknown gene and VMB_RS14035 and VMB_RS01405) or VMB_RS14870.
- ATP + Reduced thioredoxin => dATP + H2O + Oxidized thioredoxin in the cytosol. ribonucleoside-triphosphate reductase (ATP) (EC 1.17.4.2), encoded by VMB_RS14400.
- GTP + Reduced thioredoxin => dGTP + H2O + Oxidized thioredoxin in the cytosol. ribonucleoside-triphosphate reductase (GTP) (EC 1.17.4.2), encoded by VMB_RS14400.
- ATP + H+ + sulfate => 5-adenylyl sulfate(2-) + Diphosphate in the cytosol. Sulfate Adenylyltransferase (EC 2.7.7.4), encoded by 671074.4.2039_10.peg or 671074.4.2040_9.peg.
- 5-adenylyl sulfate(2-) + ATP => ADP + H+ + Phosphoadenosine phosphosulfate in the cytosol. Adenylyl-Sulfate Kinase (EC 2.7.1.25), encoded by 671074.4.2041.peg.
- ATP + Thymidine => ADP + dTMP + H+ in the cytosol. Thymidine Kinase (ATP:Thymidine) (EC 2.7.1.145, 2.7.1.21), encoded by (VMB_RS05880 or DYA86_RS02280 [WP_005524444.1]) or WP_032468732.1.
- ATP + UMP <=> ADP + UDP in the cytosol. UMP Kinase (EC 2.7.4.14, 2.7.4.22, 2.7.4.4), encoded by (VMB_RS02785 or adk [WP_001220225.1]) or (VMB_RS07535 or gmk [WP_000515787.1]).
- Cytidine + ITP(3-) => CMP + H+ + IDP(3-) in the cytosol. ITPcytidine 5-phosphotransferase (EC 2.7.4.14), encoded by (WP_000100578.1 or VMB_RS10660) or (VMB_RS16805 or WP_000117765.1).
- ATP + IDP(3-) <=> ADP + ITP(3-) in the cytosol. Nucleoside-Diphosphate Kinase (ATP:IDP) (EC 2.7.4.6), encoded by VMB_RS02385 or WP_001162852.1.

Genes: WP_000751256.1, VMB_RS08680, VMB_RS11660, 671074.4.3330_17.peg, VMB_RS02785, adk, VMB_RS03640, WP_001149655.1, VMB_RS04770, VMB_RS11610, WP_000011560.1, VMB_RS03665, DYA86_RS21515, VMB_RS17040, WP_001163363.1, 671074.4.2041.peg, 671074.4.1996.peg, VMB_RS02960, VMB_RS13885, VMB_RS03675, VMB_RS03585, WP_000049170.1, VMB_RS09060, VMB_RS06610, udk, VMB_RS16805, WP_000117765.1, WP_000100578.1, VMB_RS10660, WP_000633264.1, VMB_RS14020, WP_000046699.1, gmk, VMB_RS07535, WP_000344150.1, VMB_RS07725, VMB_RS10335, WP_000991924.1, DYA86_RS02280, VMB_RS05880, WP_032468732.1, VMB_RS15815, VMB_RS17520, deoD, WP_000224886.1, 671074.4.1153.peg, 671074.4.3434_17.peg, VMB_RS16915, VMB_RS06060, WP_000076053.1, VMB_RS0118210, 671074.4.3435_19.peg, WP_001114655.1, VMB_RS02385, WP_001162852.1, 671074.4.3423_16.peg, VMB_RS07025, VMB_RS14390, VMB_RS09910, VMB_RS07525, VMB_RS03575, VMB_RS14875, VMB_RS01405, VMB_RS14035, VMB_RS14870, VMB_RS14400, 671074.4.2039_10.peg, 671074.4.2040_9.peg, 671074.4.991_20.peg, VMB_RS06010